A KEGG organism pathway
Organism: Saliniradius amylolyticus (Prokaryotes > Bacteria > other Gammaproteobacteria > Saliniradius)
The steps and any description are KEGG's general ones. This genome's genes are matched to them by orthology.

[Reactions]
Ammonia => L-Glutamine. ATP + L-Glutamate + Ammonia <=> ADP + Orthophosphate + L-Glutamine (R00253, EC 6.3.1.2). Catalysed by glutamine synthetase: glnA (HMF8227_00143).
L-Glutamate <=> Ammonia. L-Glutamate + NAD+ + H2O <=> 2-Oxoglutarate + Ammonia + NADH + H+ (R00243, EC 1.4.1.2). Catalysed by glutamate dehydrogenase: gdh2 (HMF8227_01422).
L-Glutamate <=> Ammonia. L-Glutamate + NADP+ + H2O <=> 2-Oxoglutarate + Ammonia + NADPH + H+ (R00248, EC 1.4.1.13, 1.4.1.4). Catalysed by glutamate dehydrogenase (NADP+): gdhA (HMF8227_00695); glutamate synthase (NADPH) large chain: gltB (HMF8227_02523); glutamate synthase (NADPH) small chain: gltD (HMF8227_02524).
L-Glutamine => L-Glutamate. 2 L-Glutamate + NADP+ <=> L-Glutamine + 2-Oxoglutarate + NADPH + H+ (R00114, EC 1.4.1.13). Catalysed by glutamate synthase (NADPH) large chain: gltB; glutamate synthase (NADPH) small chain: gltD.
CO2 => HCO3-. HCO3- + H+ <=> CO2 + H2O (R10092, EC 4.2.1.1). Catalysed by carbonic anhydrase: cynT (HMF8227_02964).

The pathway described above: Nitrogen metabolism - Saliniradius amylolyticus
KEGG pathway salh00910
Class: Metabolism > Energy metabolism
